MapMan bin: RNA processing > RNA modification > pseudouridylation > tRNA pseudouridine synthase (TruB)
Species: Sorghum bicolor
Database: MapMan bin assignment (PLAZA 5.0)
Identifier: 16.5.3.2
Parent bin: RNA processing > RNA modification > pseudouridylation

Genes assigned to this bin (1):
- LOC110430510 (uncharacterized LOC110430510)
